AGORA2 Exiguobacterium aurantiacum DSM 6208: Alanine and aspartate metabolism
Organism: Exiguobacterium aurantiacum DSM 6208
10 reactions and 11 genes.

- L-alanine + H2O + NAD+ <=> H+ + NADH + Ammonium + Pyruvate in the cytosol. Alanine dehydrogenase (EC 1.4.1.1), encoded by g.241173.CDS.305.
- L-alanine <=> D-alanine in the cytosol. Alanine Racemase (EC 5.1.1.1), encoded by g.241173.CDS.88.
- 2 D-alanine + ATP => ADP + D-Alanyl-D-alanine + H+ + phosphate in the cytosol. D-alanine--D-alanine ligase (EC 6.3.2.4), no gene assigned.
- D-alanine + FAD + H2O => FADH2 + Ammonium + Pyruvate in the cytosol. D-Amino acid dehydrogenase (EC 1.4.99.1), encoded by g.241173.CDS.2240.
- N-acetyl-L-aspartate(2-) + H2O => Acetate + L-aspartate in the cytosol. N-Acetyl-L-Aspartate Amidohydrolase (EC 3.5.1.15), encoded by g.241173.CDS.2434 or g.241173.CDS.661.
- L-aspartate + ATP + L-citrulline => AMP + N(omega)-(L-Arginino)succinate + H+ + Diphosphate in the cytosol. Argininosuccinate Synthase (EC 6.3.4.5), encoded by g.241173.CDS.1532.
- N(omega)-(L-Arginino)succinate <=> L-arginine + Fumarate in the cytosol. Argininosuccinate Lyase (EC 4.3.2.1), encoded by g.241173.CDS.1791.
- L-aspartate + ATP + Ammonium => AMP + L-asparagine + H+ + Diphosphate in the cytosol. asparagine synthetase (EC 6.3.1.1), encoded by g.241173.CDS.2484.
- L-asparagine + H2O => L-aspartate + Ammonium in the cytosol. L-Asparagine Amidohydrolase / Cyanoamino Acid Metabolism / Nitrogen Metabolism Ec:3.5.1.1 Ec:3.5.1.38, encoded by g.241173.CDS.2013.
- 2-Oxoglutarate + L-aspartate <=> L-glutamate + Oxaloacetate in the cytosol. Aspartate Transaminase (EC 2.6.1.1), encoded by g.241173.CDS.1916 or g.241173.CDS.1695.

Genes: g.241173.CDS.305, g.241173.CDS.88, g.241173.CDS.1791, g.241173.CDS.1532, g.241173.CDS.2484, g.241173.CDS.1916, g.241173.CDS.1695, g.241173.CDS.2240, g.241173.CDS.2434, g.241173.CDS.661, g.241173.CDS.2013